Organism: Metabacillus indicus. Proteins placed by automatic annotation (unreviewed entries).

Other members. Genes: GS18_0216455 (A0A084GNU0)

Pathway: sucrose metabolism (glycan biosynthesis) in Metabacillus indicus.
